# Cholesterol metabolism - Cavia porcellus (domestic guinea pig)
KEGG pathway cpoc04979
Organism: Cavia porcellus (domestic guinea pig) (Eukaryotes > Animals > Mammals > Rodents)
Projected from a reference pathway through KEGG orthologs, so not all of it need apply to this organism.
Class: Organismal Systems > Digestive system

Interactions and regulation (reference wiring, genes placed by orthology)
  Key: -> activation, -| inhibition, => induced expression, =| repressed expression, --- binding, -+- dissociation, ..> indirect effect, -/- lost interaction, ... state change.
  Apoc2 -> Lpl
  Abca1 --- Apoa1
  Apoa1 -> Lcat
  Apoc1 -> Lcat
  Apoh -> Lpl
  Angptl8 -> Angptl3/Angptl4
  Angptl3/Angptl4 -| Lpl
  Apoa1 --- Abca1
  Apoc1 -| Cetp
  Apob --- Sort1; Ldlr
  Pcsk9 -| Ldlr (binding/association)
  Ldlrap1 --- Ldlr
  Apoe --- Lrp1/Lrp2
  Lrpap1 -| Lrp1/Lrp2
  Mylip ubiquitinates Ldlr
  Stard3 --- Vapa/Vapb
  Npc1 --- Osbpl5
  Stard3 --- Vdac1/Vdac2/Vdac3
  Vdac1/Vdac2/Vdac3 --- Tspo2/Tspo
  Tspo2/Tspo --- Vdac1/Vdac2/Vdac3
  Vdac1/Vdac2/Vdac3 --- Star
  Sort1 --- Apob

Genes
  100725007: sterol 26-hydroxylase, mitochondrial isoform X1 [K00488; EC 1.14.15.15]
  Cyp7a1 (100337633): LOW QUALITY PROTEIN: cholesterol 7-alpha-monooxygenase [K00489; EC 1.14.14.23]
  Soat1 (100716750): LOW QUALITY PROTEIN: sterol O-acyltransferase 1 [K00637; EC 2.3.1.26]
  Soat2 (100728450): LOW QUALITY PROTEIN: sterol O-acyltransferase 2 [K00637; EC 2.3.1.26]
  Lcat (100727686): phosphatidylcholine-sterol acyltransferase [K00650; EC 2.3.1.43]
  Lipa (100727234): lysosomal acid lipase/cholesteryl ester hydrolase [K01052; EC 3.1.1.13]
  Lpl (100135570): lipoprotein lipase precursor [K01059; EC 3.1.1.34]
  Apoe (100731633): apolipoprotein E [K04524]
  Lrp1 (100726418): prolow-density lipoprotein receptor-related protein 1 [K04550]
  Abca1 (100720792): ATP-binding cassette sub-family A member 1 [K05641]
  Abcb11 (100337637): bile salt export pump [K05664]
  Abcg5 (100725312): ATP-binding cassette sub-family G member 5 [K05683]
  Abcg8 (100725586): ATP-binding cassette sub-family G member 8 [K05684]
  Tspo2 (100721262): translocator protein 2 isoform X1 [K05770]
  Tspo (100722263): translocator protein [K05770]
  Vdac1 (100723897): voltage-dependent anion-selective channel protein 1 [K05862]
  Vapa (100735161): vesicle-associated membrane protein-associated protein A [K06096]
  Lrp2 (100713603): LOW QUALITY PROTEIN: low-density lipoprotein receptor-related protein 2 [K06233]
  Cd36 (100730182): platelet glycoprotein 4 [K06259]
  Apoa1 (100729378): apolipoprotein A-I [K08757]
  Apoa2 (100713822): apolipoprotein A-II [K08758]
  Apoc3 (100135481): apolipoprotein C-III [K08759]
  Apoa4 (100732215): apolipoprotein A-IV [K08760]
  Pltp (100720780): phospholipid transfer protein [K08761]
  Angptl4 (100733453): angiopoietin-like 4 [K08767]
  Mylip (100719127): LOW QUALITY PROTEIN: E3 ubiquitin-protein ligase MYLIP [K10637; EC 2.3.2.27]
  Vapb (100736066): vesicle-associated membrane protein-associated protein B/C [K10707]
  Npc1 (100718604): Niemann-Pick C1 protein [K12385]
  Sort1 (100718269): sortilin [K12388]
  Ldlr (100724238): low-density lipoprotein receptor [K12473]
  Ldlrap1 (100717934): low density lipoprotein receptor adapter protein 1 isoform X1 [K12474]
  Pcsk9 (100731533): proprotein convertase subtilisin\/kexin type 9 [K13050; EC 3.4.21.-]
  Npc2 (100733331): epididymal secretory protein E1 [K13443]
  Scarb1 (100322870): scavenger receptor class B member 1 isoform X1 [K13885]
  Nceh1 (100733399): neutral cholesterol ester hydrolase 1 [K14349; EC 3.1.1.-]
  Apob (100725937): apolipoprotein B-100 [K14462]
  Vdac2 (100723838): voltage-dependent anion-selective channel protein 2 [K15040]
  Vdac3 (100728777): voltage-dependent anion-selective channel protein 3 isoform X2 [K15041]
  Cetp (100725583): cholesteryl ester transfer protein [K16835]
  Star (100732626): steroidogenic acute regulatory protein, mitochondrial [K16931]
  Apoh (100714186): beta-2-glycoprotein 1 [K17305]
  Osbpl5 (100718940): oxysterol-binding protein-related protein 5 isoform X3 [K20464]
  Lipc (100718726): LOW QUALITY PROTEIN: hepatic triacylglycerol lipase [K22283; EC 3.1.1.3]
  Lipg (100716001): endothelial lipase [K22284; EC 3.1.1.3]
  Apoc1 (100718835): apolipoprotein C-I [K22286]
  Apoc2 (100135480): apolipoprotein C-II [K22287]
  Angptl3 (100721758): angiopoietin-like 3 [K22288]
  Angptl8 (106027169): angiopoietin-like 8 [K22289]
  Lrpap1 (100712782): alpha-2-macroglobulin receptor-associated protein [K22290]
  Stard3 (100727101): stAR-related lipid transfer protein 3 isoform X2 [K22291]
  Stard3nl (100717466): STARD3 N-terminal-like protein [K28800]
